Pyruvate metabolism - Spermophilus citellus (European ground squirrel)
KEGG pathway scil00620
Organism: Spermophilus citellus (European ground squirrel)
Genes are placed on KEGG's reference pathway by orthology. The organism may not use every step.
Only part of this genome's gene assignments is listed here.
Class: Metabolism > Carbohydrate metabolism

Reactions
  Pyruvate + Thiamin diphosphate => 2-(alpha-Hydroxyethyl)thiamine diphosphate. Pyruvate + Thiamin diphosphate <=> 2-(alpha-Hydroxyethyl)thiamine diphosphate + CO2 (R00014, EC 1.2.4.1). Catalysed by pyruvate dehydrogenase E1 component subunit beta: PDHB (308644166).
  2-(alpha-Hydroxyethyl)thiamine diphosphate + Enzyme N6-(lipoyl)lysine <=> [Dihydrolipoyllysine-residue acetyltransferase] S-acetyldihydrolipoyllysine + Thiamin diphosphate (R03270, EC 1.2.4.1). Catalysed by pyruvate dehydrogenase E1 component subunit beta: PDHB.
  Enzyme N6-(dihydrolipoyl)lysine <=> Enzyme N6-(lipoyl)lysine. Enzyme N6-(dihydrolipoyl)lysine + NAD+ <=> Enzyme N6-(lipoyl)lysine + NADH + H+ (R07618, EC 1.8.1.4). Catalysed by dihydrolipoyl dehydrogenase: DLD (308643606).
  Oxaloacetate <=> (S)-Malate. (S)-Malate + NAD+ <=> Oxaloacetate + NADH + H+ (R00342, EC 1.1.1.37). Catalysed by malate dehydrogenase: MDH2 (308650874).
  Phosphoenolpyruvate => Pyruvate. ATP + Pyruvate <=> ADP + Phosphoenolpyruvate (R00200, EC 2.7.1.40). Catalysed by pyruvate kinase: PKM (308647709); pyruvate kinase isozymes R/L: PKLR (308656926).
  Acetyl phosphate => Acetate. Acetyl phosphate + H2O <=> Acetate + Orthophosphate (R00317, EC 3.6.1.7). Catalysed by acylphosphatase: ACYP2 (308633004), LOC308646121 (308646121), LOC308655015 (308655015).
  Acetyl-CoA => Acetate. Acetyl-CoA + H2O <=> CoA + Acetate (R00227, EC 3.1.2.1). Catalysed by acetyl-CoA hydrolase: ACOT12 (308655180).
  Acetate <=> Acetyl adenylate. ATP + Acetate <=> Diphosphate + Acetyl adenylate (R00316, EC 6.2.1.1). Catalysed by acetyl-CoA synthetase: ACSS1 (308647526), ACSS2 (308647915).
  Acetyl adenylate <=> Acetyl-CoA. Acetyl adenylate + CoA <=> AMP + Acetyl-CoA (R00236, EC 6.2.1.1). Catalysed by acetyl-CoA synthetase: ACSS1, ACSS2.
  Pyruvate => Oxaloacetate. ATP + Pyruvate + HCO3- <=> ADP + Orthophosphate + Oxaloacetate (R00344, EC 6.4.1.1). Catalysed by pyruvate carboxylase: PC (308642203).
  Acetyl-CoA => Malonyl-CoA. ATP + Acetyl-CoA + HCO3- <=> ADP + Orthophosphate + Malonyl-CoA (R00742, EC 6.4.1.2). Catalysed by acetyl-CoA carboxylase / biotin carboxylase 2: ACACB (308644632).
  Phosphoenolpyruvate => Pyruvate. Nucleoside triphosphate + Pyruvate <=> NDP + Phosphoenolpyruvate (R02320, EC 2.7.1.40). Catalysed by pyruvate kinase: PKM; pyruvate kinase isozymes R/L: PKLR.
  (S)-Malate <=> Fumarate. (S)-Malate <=> Fumarate + H2O (R01082, EC 4.2.1.2). Catalysed by fumarate hydratase, class II: FH (308650838).
  Ethanol <=> Acetaldehyde. Ethanol + NADP+ <=> Acetaldehyde + NADPH + H+ (R00746, EC 1.1.1.2). Catalysed by alcohol dehydrogenase (NADP+): AKR1A1 (308656152).
  Acetaldehyde <=> Acetate. Acetaldehyde + NAD+ + H2O <=> Acetate + NADH + H+ (R00710, EC 1.2.1.3). Catalysed by aldehyde dehydrogenase family 9 member A1: ALDH9A1 (308651446).
  Ethanol <=> Acetaldehyde. Ethanol + NAD+ <=> Acetaldehyde + NADH + H+ (R00754, EC 1.1.1.1). Catalysed by alcohol dehydrogenase 4: LOC308654854 (308654854).
  (R)-Lactaldehyde <=> Methylglyoxal. (R)-Lactaldehyde + NAD+ <=> Methylglyoxal + NADH + H+ (R02527, EC 1.1.1.79). Catalysed by glyoxylate/hydroxypyruvate reductase: GRHPR (308642221).
